Menaquinone biosynthesis in Bartonella koehlerae C-29

Class: Quinol/quinone metabolism. Proteins placed by automatic annotation (unreviewed entries).

Sub-pathway: menaquinol from 1,4-dihydroxy-2-naphthoate
Step 2 of 2: demethylmenaquinone methyltransferase (EC 2.1.1.163); 2-methoxy-6-polyprenyl-1,4-benzoquinol methylase (EC 2.1.1.201). Genes: ubiE (O9A_00331, A0A067WB19)
  a 2-demethylmenaquinol + S-adenosyl-L-methionine = a menaquinol + S-adenosyl-L-homocysteine + H(+) [RHEA:42640]
  a 2-methoxy-6-(all-trans-polyprenyl)benzene-1,4-diol + S-adenosyl-L-methionine = a 5-methoxy-2-methyl-3-(all-trans-polyprenyl)benzene-1,4-diol + S-adenosyl-L-homocysteine + H(+) [RHEA:28286]
